Fatty acid activation in Fodinicurvata sediminis DSM 21159
Subsystem of EMBL GEMs Fodinicurvata sediminis DSM 21159, a genome-scale metabolic model of Fodinicurvata sediminis DSM 21159. It holds 6 reactions and 4 genes.
The model file names no subsystems; reactions are grouped by the subsystem or pathway that their identifiers have in BiGG, VMH, KEGG or MetaCyc, so a group may be only a fragment of its pathway.

- ATP + CoA + Hexadecanoate (n-C16:0) → AMP + Palmitoyl-CoA (n-C16:0CoA) + Diphosphate in the cytosol. Fatty acid  CoA ligase  hexadecanoate (EC 6.2.1.3), encoded by WP_022726873.1 or WP_022728973.1 or WP_022729070.1 or WP_026989439.1.
- ATP + CoA + Hexadecenoate (n-C16:1) → AMP + Hexadecenoyl-CoA (n-C16:1CoA) + Diphosphate in the cytosol. Fatty acid  CoA ligase  hexadecenoate, encoded by WP_022728973.1 or WP_026989439.1.
- ATP + CoA + Octadecanoate (n-C18:0) → AMP + Diphosphate + Stearoyl-CoA (n-C18:0CoA) in the cytosol. Fatty acid  CoA ligase  octadecanoate (EC 6.2.1.3), encoded by WP_022728973.1.
- ATP + CoA + Octadecenoate (n-C18:1) → AMP + Octadecenoyl-CoA (n-C18:1CoA) + Diphosphate in the cytosol. Fatty acid  CoA ligase  octadecenoate, encoded by WP_022728973.1 or WP_026989439.1.
- ATP + CoA + Arachidic acid → AMP + Diphosphate + Arachidyl coenzyme A in the cytosol. Fatty-acid--CoA ligase, encoded by WP_022728973.1.
- ATP + CoA + Octanoate (n-C8:0) → AMP + Octanoyl-CoA (n-C8:0CoA) + Diphosphate in the cytosol. Fatty-acid--CoA ligase (octanoate) (EC 6.2.1.3), encoded by WP_022728973.1.

Genes: WP_022726873.1, WP_022728973.1, WP_022729070.1, WP_026989439.1